AGORA2 Acinetobacter pittii WC 136: Folate metabolism
Organism: Acinetobacter pittii WC 136
24 reactions and 21 genes.

1. 4-amino-4-deoxychorismate synthase, EC 2.6.1.85
   chorismate + L-glutamine => 4-amino-4-deoxychorismate + L-glutamate  (cytosol)
   Genes: 903916.3.2603_21.peg or 903916.3.944_22.peg

2. 4-aminobenzoate synthase, EC 4.1.3.38
   4-amino-4-deoxychorismate => 4-Aminobenzoate + proton + Pyruvate  (cytosol)
   Genes: 903916.3.2449.peg

3. dihydropteroate synthase, EC 2.5.1.15
   2-Amino-4-hydroxy-6-hydroxymethyl-7,8-dihydropteridine + 4-Aminobenzoate => Dihydropteroate + Water  (cytosol)
   Genes: Acinetobacter_pittii_WC_136__.RAST.CDS.1039

4. dihydrofolate synthase, EC 6.3.2.12
   ATP + Dihydropteroate + L-glutamate => ADP + 7,8-Dihydrofolate + proton + hydrogenphosphate  (cytosol)
   Genes: 903916.3.1285_11_19.peg

5. dihydrofolate reductase, EC 1.5.1.3
   7,8-Dihydrofolate + Nicotinamide adenine dinucleotide phosphate <=> Folate + Nicotinamide adenine dinucleotide phosphate - reduced  (cytosol)
   Genes: Acinetobacter_pittii_WC_136__.RAST.CDS.616

6. Dihydrofolate Reductase, EC 1.5.1.3
   7,8-Dihydrofolate + proton + Nicotinamide adenine dinucleotide phosphate - reduced <=> Nicotinamide adenine dinucleotide phosphate + 5,6,7,8-Tetrahydrofolate  (cytosol)
   Genes: 903916.3.601_12.peg

7. TetrahydrofolateL-glutamate gamma-ligase (ADP-forming), EC 6.3.2.17
   ATP + L-glutamate + 5,6,7,8-Tetrahydrofolate => ADP + proton + hydrogenphosphate + Tetrahydrofolyl-[Glu](2)  (cytosol)
   Genes: 903916.3.1285_11_19.peg

8. dihydropteroate synthase, EC 2.5.1.15
   2-Amino-4-hydroxy-6-hydroxymethyl-7,8-dihydropteridine diphosphate + 4-Aminobenzoate => Dihydropteroate + Diphosphate  (cytosol)
   Genes: 903916.3.1022.peg

9. Folylpolyglutamate Synthetase (10Fthf), EC 6.3.2.17
   10-Formyltetrahydrofolate + ATP + 4 L-glutamate => 10-formyltetrahydrofolate-[Glu](5) + ADP + 3 Water + proton + hydrogenphosphate  (cytosol)
   Genes: Acinetobacter_pittii_WC_136__.RAST.CDS.1304 and Acinetobacter_pittii_WC_136__.RAST.CDS.1304

10. alkaline phosphatase (Dihydroneopterin), EC 3.1.3.1
   7,8-dihydroneopterin 3-triphosphate(4-) + 3 Water => Dihydroneopterin + 2 proton + 3 hydrogenphosphate  (cytosol)
   Genes: Acinetobacter_pittii_WC_136__.RAST.CDS.3131 or Acinetobacter_pittii_WC_136__.RAST.CDS.609

11. dihydroneopterin aldolase, EC 4.1.2.25
   Dihydroneopterin => 2-Amino-4-hydroxy-6-hydroxymethyl-7,8-dihydropteridine + glycolaldehyde  (cytosol)
   Genes: 903916.3.2875_7.peg

12. 2-amino-4-hydroxy-6-hydroxymethyldihydropteridine diphosphokinase, EC 2.7.6.3
   2-Amino-4-hydroxy-6-hydroxymethyl-7,8-dihydropteridine + ATP => 2-Amino-4-hydroxy-6-hydroxymethyl-7,8-dihydropteridine diphosphate + AMP + proton  (cytosol)
   Genes: 903916.3.1778.peg or 903916.3.2876.peg

13. Meso-diaminopimelate D-dehydrogenase, EC 1.4.1.16
   meso-2,6-Diaminoheptanedioate + Water + Nicotinamide adenine dinucleotide phosphate <=> proton + L-2-Amino-6-oxopimelate + Nicotinamide adenine dinucleotide phosphate - reduced + Ammonium  (cytosol)
   Genes: 903916.3.2383.peg

14. Dihydroneopterin triphosphate pyrophosphatase, EC 3.6.1.-
   7,8-dihydroneopterin 3-triphosphate(4-) + Water => Dihydroneopterin monophosphate + proton + Diphosphate  (cytosol)

15. Dihydroneopterin monophosphate dephosphorylase, EC 3.6.1.-
   Dihydroneopterin monophosphate + Water => Dihydroneopterin + hydrogenphosphate  (cytosol)

16. 5-Formethyltetrahydrofolate Cyclo-Ligase, EC 6.3.3.2
   5-formyltetrahydrofolate(2-) + ATP => ADP + 5,10-Methenyltetrahydrofolate + hydrogenphosphate  (cytosol)
   Genes: Acinetobacter_pittii_WC_136__.RAST.CDS.1984

17. Methenyltetrahydrofolate Cyclohydrolase, EC 3.5.4.9
   Water + 5,10-Methenyltetrahydrofolate <=> 10-Formyltetrahydrofolate + proton  (cytosol)
   Genes: Acinetobacter_pittii_WC_136__.RAST.CDS.1043 and Acinetobacter_pittii_WC_136__.RAST.CDS.1043

18. formyltetrahydrofolate deformylase, EC 3.5.1.10
   10-Formyltetrahydrofolate + Water => Formate + proton + 5,6,7,8-Tetrahydrofolate  (cytosol)
   Genes: Acinetobacter_pittii_WC_136__.RAST.CDS.622

19. Methylenetetrahydrofolate Dehydrogenase (NADP), EC 1.5.1.5
   5,10-Methylenetetrahydrofolate + Nicotinamide adenine dinucleotide phosphate <=> 5,10-Methenyltetrahydrofolate + Nicotinamide adenine dinucleotide phosphate - reduced  (cytosol)
   Genes: Acinetobacter_pittii_WC_136__.RAST.CDS.1043 and Acinetobacter_pittii_WC_136__.RAST.CDS.1043

20. methylenetetrahydrofolate reductase NADPH2, EC 1.5.1.20
   5-Methyltetrahydrofolate + Nicotinamide adenine dinucleotide phosphate <=> 2 proton + 5,10-Methylenetetrahydrofolate + Nicotinamide adenine dinucleotide phosphate - reduced  (cytosol)
   Genes: Acinetobacter_pittii_WC_136__.RAST.CDS.2251 or Acinetobacter_pittii_WC_136__.RAST.CDS.84

21. GTP 7, 8-8, 9-Dihydrolase, EC 3.5.4.16
   GTP + Water => Formamidopyrimidine nucleoside triphosphate  (cytosol)
   Genes: Acinetobacter_pittii_WC_136__.RAST.CDS.2641

22. Formamidopyrimidine Nucleoside Triphosphate 7, 8-8, 9-Dihydrolase, EC 3.5.4.16
   Formamidopyrimidine nucleoside triphosphate + Water => 2,5-Diaminopyrimidine nucleoside triphosphate + Formate + proton  (cytosol)
   Genes: Acinetobacter_pittii_WC_136__.RAST.CDS.2641

23. GTP 7, 8-8, 9-Dihydrolase, EC 3.5.4.16
   2,5-Diaminopyrimidine nucleoside triphosphate => 2,5-Diamino-6-(5-triphosphoryl-3,4-trihydroxy-2-oxopentyl)- amino-4-oxopyrimidine  (cytosol)
   Genes: Acinetobacter_pittii_WC_136__.RAST.CDS.2641

24. 2-Amino-4-Hydroxy-6- (Erythro-1, 2, 3-Trihydroxypropyl) Dihydropteridine Triphosphate 7, 8-8, 9-Dihydrolase, EC 3.5.4.16
   7,8-dihydroneopterin 3-triphosphate(4-) + Water => 2,5-Diamino-6-(5-triphosphoryl-3,4-trihydroxy-2-oxopentyl)- amino-4-oxopyrimidine  (cytosol)
   Genes: Acinetobacter_pittii_WC_136__.RAST.CDS.2641

Genes: 903916.3.2449.peg, 903916.3.2603_21.peg, 903916.3.944_22.peg, Acinetobacter_pittii_WC_136__.RAST.CDS.3131, Acinetobacter_pittii_WC_136__.RAST.CDS.609, 903916.3.2383.peg, Acinetobacter_pittii_WC_136__.RAST.CDS.616, 903916.3.601_12.peg, 903916.3.1285_11_19.peg, 903916.3.2875_7.peg, Acinetobacter_pittii_WC_136__.RAST.CDS.1039, 903916.3.1022.peg, Acinetobacter_pittii_WC_136__.RAST.CDS.1304, Acinetobacter_pittii_WC_136__.RAST.CDS.1984, Acinetobacter_pittii_WC_136__.RAST.CDS.622, 903916.3.1778.peg, 903916.3.2876.peg, Acinetobacter_pittii_WC_136__.RAST.CDS.2251, Acinetobacter_pittii_WC_136__.RAST.CDS.84, Acinetobacter_pittii_WC_136__.RAST.CDS.1043, Acinetobacter_pittii_WC_136__.RAST.CDS.2641